Organism: Pseudomonas taiwanensis. Proteins placed by automatic annotation (unreviewed entries).

Sub-pathway: sn-glycerol 3-phosphate from glycerol
Step 1 of 1: glycerol kinase (EC 2.7.1.30). Genes: glpK (ICN73_01010, A0A7L9GGD6)
  glycerol + ATP = sn-glycerol 3-phosphate + ADP + H(+) [RHEA:21644]

Pathway: glycerol degradation via glycerol kinase pathway (polyol metabolism) in Pseudomonas taiwanensis.
